# Two-component system - Priestia megaterium QM B1551
KEGG pathway bmq02020
Organism: Priestia megaterium QM B1551 (Prokaryotes > Bacteria > Bacilli > Priestia)
Projected from a reference pathway through KEGG orthologs, so not all of it need apply to this organism.
Class: Environmental Information Processing > Signal transduction

## Interactions and regulation (reference wiring, genes placed by orthology)
* Key: -> activation, -| inhibition, => induced expression, =| repressed expression, --- binding, -+- dissociation, ..> indirect effect, -/- lost interaction, ... state change.
* Orthophosphate is linked to phoR (relation type not given)
* phoR -> phoP (phosphorylation)
* phoP => BMQ_1220 [ALP]/BMQ_1515 [ALP]; phoD
* cssS -> cssR (phosphorylation)
* cssR => BMQ_3909 [degP]
* Potassium cation -> kdpD

## Genes
* phoR (BMQ_4765): two-component sensor histidine kinase PhoR [K07636; EC 2.7.13.3]
* phoP (BMQ_2892): two-component response regulator PhoP [K07658]
* phoP (BMQ_4766): two-component response regulator PhoP [K07658]
* BMQ_1220: alkaline phosphatase [K01077; EC 3.1.3.1]
* BMQ_1515: alkaline phosphatase IV [K01077; EC 3.1.3.1]
* phoD (BMQ_5095): alkaline phosphatase [K01113; EC 3.1.3.1]
* [EC:3.1.3.1]
* pstS (BMQ_4624): phosphate ABC transporter, phosphate-binding protein PstS [K02040]
* cssS (BMQ_3911): two-component sensor histidine kinase CssS [K07650; EC 2.7.13.3]
* cssR (BMQ_3910): two-component response regulator CssR [K07770]
* BMQ_3909: putative serine proteinase [K04771; EC 3.4.21.107]
* pucM (BMQ_2518): 5-hydroxyisourate hydrolase [K07127; EC 3.5.2.17]
* hag (BMQ_1093): flagellin [K02406]
* sigD (BMQ_4167): RNA polymerase sigma-D factor [K02405]
* motA (BMQ_2041): chemotaxis protein MotA [K02556]
* BMQ_4817: putative flagellar motor channel protein [K02556]
* kdpD (BMQ_3025): osmosensitive K+ channel His kinase sensor [K07646; EC 2.7.13.3]
* kdpA (BMQ_3028): K+-transporting ATPase, [K01546]
* kdpB (BMQ_3027): K+-transporting ATPase, [K01547; EC 7.2.2.6]
* kdpC (BMQ_3026): K+-transporting ATPase, [K01548]
